Protein lipoylation via endogenous pathway in Acanthaster planci

Class: Protein modification. Proteins placed by automatic annotation (unreviewed entries).

Sub-pathway: protein N(6)-(lipoyl)lysine from octanoyl-[acyl-carrier-protein]
Step 1 of 2: lipoyl(octanoyl) transferase (EC 2.3.1.181). Genes: LOC110983233 (A0A8B7YZS8)
  octanoyl-[ACP] + L-lysyl-[protein] = N(6)-octanoyl-L-lysyl-[protein] + holo-[ACP] + H(+) [RHEA:17665]
Step 2 of 2: lipoyl synthase (EC 2.8.1.8). Genes: LOC110989368 (A0A8B7ZVE9)
  [[Fe-S] cluster scaffold protein carrying a second [4Fe-4S](2+) cluster] + N(6)-octanoyl-L-lysyl-[protein] + 2 oxidized [2Fe-2S]-[ferredoxin] + 2 S-adenosyl-L-methionine + 4 H(+) = [[Fe-S] cluster scaffold protein] + N(6)-[(R)-dihydrolipoyl]-L-lysyl-[protein] + 4 Fe(3+) + 2 hydrogen sulfide + 2 5'-deoxyadenosine + 2 L-methionine + 2 reduced [2Fe-2S]-[ferredoxin] [RHEA:16585]
